Organism: Marinibacterium profundimaris. Proteins placed by automatic annotation (unreviewed entries).

Sub-pathway: phosphatidylglycerol from CDP-diacylglycerol
Step 2 of 2: phosphatidylglycerophosphatase (EC 3.1.3.27). Genes: ATO3_01585 (A0A225NVH3)
  a 1,2-diacyl-sn-glycero-3-phospho-(1'-sn-glycero-3'-phosphate) + H2O = a 1,2-diacyl-sn-glycero-3-phospho-(1'-sn-glycerol) + phosphate [RHEA:33751]

Pathway: phosphatidylglycerol biosynthesis (phospholipid metabolism) in Marinibacterium profundimaris.
